1588748.4 (emmamglass/ProbioticsAndWomensHealth): Pentose phosphate pathway
Organism: Megasphaera hutchinsoni
12 reactions and 14 genes.
The model file names no subsystems; reactions are grouped by the subsystem or pathway that their identifiers have in BiGG, VMH, KEGG or MetaCyc, so a group may be only a fragment of its pathway.
The model names genes by KEGG entries, such as med:MELS_2023. These are probably homologs, not this organism's own genes.

- Ribose 1-phosphate ⇌ alpha-D-Ribose 5-phosphate in the cytosol. Phosphoglucomutase (EC 5.4.2.2, 5.4.2.7), encoded by med:MELS_2023 or salx:SALLE_v1c03860.
- D-Xylulose5-phosphate + alpha-D-Ribose 5-phosphate ⇌ Glyceraldehyde3-phosphate + Sedoheptulose7-phosphate in the cytosol. Transketolase (EC 2.2.1.1), encoded by meg:DKB62_08765 or meg:DKB62_10840 or meg:DKB62_10845.
- D-Xylulose5-phosphate + D-Erythrose4-phosphate ⇌ 6-O-phosphonato-beta-D-fructofuranose + Glyceraldehyde3-phosphate in the cytosol. D-Fructose 6-phosphate:D-glyceraldehyde-3-phosphate glycolaldehyde transferase (EC 2.2.1.1), encoded by meg:DKB62_08765 or meg:DKB62_10840 or meg:DKB62_10845.
- deoxyribose-5-phosphate ⇌ Acetaldehyde + Glyceraldehyde3-phosphate in the cytosol. 2-Deoxy-D-Ribose-5-Phosphate Acetaldehyde-Lyase (D-Glyceraldehyde-3-Phosphate-Forming) (EC 4.1.2.4), encoded by mhw:ACT01_05380.
- Glyceraldehyde3-phosphate + Sedoheptulose7-phosphate ⇌ D-fructose-6-phosphate + D-Erythrose4-phosphate in the cytosol. Sedoheptulose-7-Phosphate:D-Glyceraldehyde-3-Phosphate Glyceronetransferase (EC 2.2.1.2), no gene assigned.
- deoxyribose-1-phosphate ⇌ deoxyribose-5-phosphate in the cytosol. 2-Deoxy-D-ribose 1-phosphate 1,5-phosphomutase (EC 5.4.2.7), encoded by med:MELS_2023.
- ATP + ribose-5-phosphate ⇌ PRPP + AMP + H+ in the cytosol. 5-phosphoribose pyrophosphorylase (EC 2.7.6.1), encoded by mhw:ACT01_12590.
- ribose-5-phosphate ⇌ D-Ribulose5-phosphate in the cytosol. 5-phosphoribose isomerase (EC 5.3.1.6), encoded by pcay:FRD00_24375 or med:MELS_2192.
- D-Ribulose5-phosphate ⇌ D-Xylulose5-phosphate in the cytosol. Erythrose-4-Phosphate Epimerase (EC 5.1.3.1), encoded by med:MELS_1754.
- 6-Phospho-D-gluconate + NADP ⇌ CO2 + NADPH + D-Ribulose5-phosphate in the cytosol. Phosphogluconate Dehydrogenase (Decarboxylating) (EC 1.1.1.351, 1.1.1.44), encoded by mhw:ACT01_09360 or snu:SPNA45_01674.
- 6-phospho-D-glucono-1-5-lactone + H2O ⇌ H+ + 6-Phospho-D-gluconate in the cytosol. 6-Phosphogluconolactonase (EC 3.1.1.31), encoded by scc:Spico_0154.
- GLCN + ATP ⇌ ADP + H+ + 6-Phospho-D-gluconate in the cytosol. Gluconokinase (EC 2.7.1.12), encoded by meg:DKB62_12395.